Organism: Arabidopsis thaliana
Source: MapMan bin assignment (MapMan store resource 532)

Genes assigned to this bin (4):
ACX2 ACX3 ACX4 ACX6

MapMan bin: Lipid metabolism > fatty acid metabolism > fatty acid degradation > core beta-oxidation > acyl CoA oxidase (ACX)
Identifier: 5.1.9.2.1
Parent bin: Lipid metabolism > fatty acid metabolism > fatty acid degradation > core beta-oxidation
